Cell cycle organisation > cytokinesis > phragmoplast microtubule organization > microtubule-associated protein (MAP65-2)
Vanilla planifolia, MapMan bin assignment (PLAZA 5.0)

Identifier: 13.4.3.6
Parent bin: Cell cycle organisation > cytokinesis > phragmoplast microtubule organization

Genes assigned to this bin (4):
HPP92_017979, HPP92_015462, HPP92_000413, HPP92_026712
